Pathway: Sulfur metabolism - Carassius gibelio (silver crucian carp)
KEGG pathway cgib00920
Organism: Carassius gibelio (silver crucian carp) (Eukaryotes > Animals > Fishes > Cypriniformes)
The steps and any description are KEGG's general ones. This genome's genes are matched to them by orthology.
Class: Metabolism > Energy metabolism

Sulfur is an essential element for life and the metabolism of organic sulfur compounds plays an important role in the global sulfur cycle. Sulfur occurs in various oxidation states ranging from +6 in sulfate to -2 in sulfide (H2S). Sulfate reduction can occur in both an energy consuming assimilatory pathway and an energy producing dissimilatory pathway. The assimilatory pathway, which is found in a wide range of organisms, produces reduced sulfur compounds for the biosynthesis of S-containing amino acids and does not lead to direct excretion of sulfide. In the dissimilatory pathway, which is restricted to obligatory anaerobic bacterial and archaeal lineages, sulfate (or sulfur) is the terminal electron acceptor of the respiratory chain producing large quantities of inorganic sulfide. Both pathways start from the activation of sulfate by reaction with ATP to form adenylyl sulfate (APS). In the assimilatory pathway APS is converted to 3'-phosphoadenylyl sulfate (PAPS) and then reduced to sulfite, and sulfite is further reduced to sulfide by the assimilatory sulfite reductase. In the dissimilatory pathway APS is directly reduced to sulfite, and sulfite is further reduced to sulfide by the dissimilatory sulfite reductase. The capacity for oxidation of sulfur is quite widespread among bacteria and archaea, comprising phototrophs and chemolithoautotrophs. The SOX (sulfur-oxidation) system is a well-known sulfur oxidation pathway and is found in both photosynthetic and non-photosynthetic sulfur-oxidizing bacteria. Green sulfur bacteria and purple sulfur bacteria carry out anoxygenic photosynthesis with reduced sulfur compounds such as sulfide and elemental sulfur, as well as thiosulfate (in some species with the SOX system), as the electron donor for photoautotrophic growth. In some chemolithoautotrophic sulfur oxidizers (such as Thiobacillus denitrificans), it has been suggested that dissimilatory sulfur reduction enzymes operate in the reverse direction, forming a sulfur oxidation pathway from sulfite to APS and then to sulfate.

Reactions:
Sulfate <=> Adenylyl sulfate. ATP + Sulfate <=> Diphosphate + Adenylyl sulfate (R00529, EC 2.7.7.4). Catalysed by 3'-phosphoadenosine 5'-phosphosulfate synthase: 127933519, 127976278, 127949281, papss2b (127969186), 128025111, 128017594.
Adenylyl sulfate => 3'-Phosphoadenylyl sulfate. ATP + Adenylyl sulfate <=> ADP + 3'-Phosphoadenylyl sulfate (R00509, EC 2.7.1.25). Catalysed by 3'-phosphoadenosine 5'-phosphosulfate synthase: 127933519, 127976278, 127949281, papss2b, 128025111, 128017594.
3'-Phosphoadenylyl sulfate => Adenylyl sulfate. 3'-Phosphoadenylyl sulfate + H2O <=> Adenylyl sulfate + Orthophosphate (R00508, EC 3.1.3.7). Catalysed by 3'(2'), 5'-bisphosphate nucleotidase: 127983731, bpnt1 (127938083); Golgi-resident PAP phosphatase: 127934892, 128021551.
Sulfite => Sulfate. Sulfite + Oxygen + H2O <=> Sulfate + Hydrogen peroxide (R00533, EC 1.8.3.1). Catalysed by sulfite oxidase: suox (127968240).
Hydrogen sulfide => S-Sulfanylglutathione. Hydrogen sulfide + Glutathione + Quinone <=> S-Sulfanylglutathione + Hydroquinone (R11929, EC 1.8.5.8). Catalysed by eukaryotic sulfide quinone oxidoreductase: 127947001, 128014550.
S-Sulfanylglutathione => Sulfite. S-Sulfanylglutathione + Oxygen + H2O <=> Glutathione + Sulfite (R08678, EC 1.13.11.18). Catalysed by sulfur dioxygenase: ethe1 (127975279).
Methanethiol => Hydrogen sulfide. Methanethiol + Oxygen + H2O <=> Hydrogen sulfide + Formaldehyde + Hydrogen peroxide (R01851, EC 1.8.3.4). Catalysed by methanethiol oxidase: selenbp1 (127974990), 128030480.
Thiosulfate => Sulfite. Thiosulfate + Cyanide ion <=> Sulfite + Thiocyanate (R01931, EC 2.8.1.1). Catalysed by thiosulfate/3-mercaptopyruvate sulfurtransferase: mpst (127945858).

Compounds on the reference map, across all species:
Acetate; Succinate; 3'-Phosphoadenylyl sulfate; Adenosine 3',5'-bisphosphate; Sulfate; L-Serine; Acetaldehyde; Sulfur; Sulfite; L-Cysteine; L-Homocysteine; Adenylyl sulfate; Taurine; L-Homoserine; Hydrogen sulfide; Thiosulfate; Methanethiol; Dimethyl sulfide; O-Acetyl-L-serine; O-Succinyl-L-homoserine; Trithionate; Tetrathionate; 2-(Methylthio)ethanesulfonate; S,S-Dimethyl-beta-propiothetin; 3-(Methylthio)propanoate; Dimethyl sulfone; Dimethyl sulfoxide; Methanesulfonic acid; Alkanesulfonate; S-Sulfanylglutathione; Polysulfide; 3-(Methylthio)propanoyl-CoA; 3-(Methylthio)acryloyl-CoA; Protein-trisulfide

Related pathways:
Glycine, serine and threonine metabolism; Cysteine and methionine metabolism
